Cysteine and methionine metabolism - Psychrobacillus glaciei
KEGG pathway psyo00270
Organism: Psychrobacillus glaciei (Prokaryotes > Bacteria > Bacilli > Psychrobacillus)
Derived from the reference map by orthology, which does not show that the pathway is active here.
Class: Metabolism > Amino acid metabolism

Cysteine and methionine are sulfur-containing amino acids. Cysteine is synthesized from serine through different pathways in different organism groups. In bacteria and plants, cysteine is converted from serine (via acetylserine) by transfer of hydrogen sulfide. In animals, methionine-derived homocysteine is used as sulfur source and its condensation product with serine (cystathionine) is converted to cysteine. Cysteine is metabolized to pyruvate in multiple routes. Methionine is an essential amino acid, which animals cannot synthesize. In bacteria and plants, methionine is synthesized from aspartate. S-Adenosylmethionine (SAM), synthesized from methionine and ATP, is a methyl group donor in many important transfer reactions including DNA methylation for regulation of gene expression. SAM may also be used to regenerate methionine in the methionine salvage pathway.

Methionine salvage pathway (module M00034, complete in this genome)
1) L-Methionine => S-Adenosyl-L-methionine. Orthophosphate + Diphosphate + S-Adenosyl-L-methionine <=> ATP + L-Methionine + H2O (R00177, EC 2.5.1.6). Catalysed by S-adenosylmethionine synthetase: PB01_13470.
2) S-Adenosyl-L-methionine => S-Adenosylmethioninamine. S-Adenosyl-L-methionine + H+ <=> S-Adenosylmethioninamine + CO2 (R00178, EC 4.1.1.50). Catalysed by S-adenosylmethionine decarboxylase: PB01_12965.
3) S-Adenosylmethioninamine => 5'-Methylthioadenosine. S-Adenosylmethioninamine + Putrescine <=> 5'-Methylthioadenosine + Spermidine (R01920, EC 2.5.1.16). Catalysed by spermidine synthase: speE (PB01_03155).
4) 5'-Methylthioadenosine => 5-Methylthio-D-ribose. 5'-Methylthioadenosine + H2O <=> Adenine + 5-Methylthio-D-ribose (R01401, EC 3.2.2.9). Catalysed by adenosylhomocysteine nucleosidase: mtnN (PB01_12105).
5) 5-Methylthio-D-ribose => S-Methyl-5-thio-D-ribose 1-phosphate. ATP + 5-Methylthio-D-ribose <=> ADP + S-Methyl-5-thio-D-ribose 1-phosphate (R04143, EC 2.7.1.100). Catalysed by 5-methylthioribose kinase: PB01_20410.
  Alternative to steps 4-5: 5'-Methylthioadenosine => S-Methyl-5-thio-D-ribose 1-phosphate. 5'-Methylthioadenosine + Orthophosphate <=> Adenine + S-Methyl-5-thio-D-ribose 1-phosphate (R01402, EC 2.4.2.28). Catalysed by purine-nucleoside/S-methyl-5'-thioadenosine phosphorylase / adenosine deaminase: pgeF (PB01_06185).
6) S-Methyl-5-thio-D-ribose 1-phosphate <=> S-Methyl-5-thio-D-ribulose 1-phosphate (R04420, EC 5.3.1.23). Catalysed by methylthioribose-1-phosphate isomerase: mtnA (PB01_20405).
7) S-Methyl-5-thio-D-ribulose 1-phosphate => 2,3-Diketo-5-methylthiopentyl-1-phosphate. S-Methyl-5-thio-D-ribulose 1-phosphate <=> 2,3-Diketo-5-methylthiopentyl-1-phosphate + H2O (R07392, EC 4.2.1.109). Catalysed by methylthioribulose-1-phosphate dehydratase: PB01_20425.
8) 2,3-Diketo-5-methylthiopentyl-1-phosphate <=> 2-Hydroxy-3-keto-5-methylthiopentenyl-1-phosphate (R07393, EC 5.3.2.5). Catalysed by 2,3-diketo-5-methylthiopentyl-1-phosphate enolase: mtnW (PB01_20415).
9) 2-Hydroxy-3-keto-5-methylthiopentenyl-1-phosphate => 1,2-Dihydroxy-5-(methylthio)pent-1-en-3-one. 2-Hydroxy-3-keto-5-methylthiopentenyl-1-phosphate + H2O <=> 1,2-Dihydroxy-5-(methylthio)pent-1-en-3-one + Orthophosphate (R07394, EC 3.1.3.87). Catalysed by 2-hydroxy-3-keto-5-methylthiopentenyl-1-phosphate phosphatase: PB01_20420.
10) 1,2-Dihydroxy-5-(methylthio)pent-1-en-3-one => 4-Methylthio-2-oxobutanoic acid. 1,2-Dihydroxy-5-(methylthio)pent-1-en-3-one + Oxygen <=> 4-Methylthio-2-oxobutanoic acid + Formate (R07364, EC 1.13.11.54). Catalysed by 1,2-dihydroxy-3-keto-5-methylthiopentene dioxygenase: PB01_20430.
11) 4-Methylthio-2-oxobutanoic acid <=> L-Methionine. L-Glutamine + 4-Methylthio-2-oxobutanoic acid <=> 2-Oxoglutaramate + L-Methionine (R12507, EC 2.6.1.117). Catalysed by L-glutamine---4-(methylsulfanyl)-2-oxobutanoate aminotransferase: PB01_07995.

Cysteine biosynthesis, methionine => cysteine (module M00609, complete in this genome)
1) L-Methionine => S-Adenosyl-L-methionine. Reaction R00177 (PB01_13470), as in step 1 of module M00034.
2) S-Adenosyl-L-methionine <=> S-Adenosyl-L-homocysteine (R10404, EC 2.1.1.-). Catalysed by putative AdoMet-dependent methyltransferase: PB01_15165.
3) S-Adenosyl-L-homocysteine => S-Ribosyl-L-homocysteine. S-Adenosyl-L-homocysteine + H2O <=> S-Ribosyl-L-homocysteine + Adenine (R00194, EC 3.2.2.9). Catalysed by adenosylhomocysteine nucleosidase: mtnN.
4) S-Ribosyl-L-homocysteine => L-Homocysteine. S-Ribosyl-L-homocysteine <=> (S)-4,5-Dihydroxypentane-2,3-dione + L-Homocysteine (R01291, EC 4.4.1.21). Catalysed by S-ribosylhomocysteine lyase: PB01_15160.
5) L-Homocysteine => L-Cystathionine. O-Acetyl-L-serine + L-Homocysteine <=> L-Cystathionine + Acetate (R10305, EC 2.5.1.134). Catalysed by cystathionine beta-synthase (O-acetyl-L-serine): PB01_15155.
6) L-Cystathionine <=> L-Cysteine. L-Cystathionine + H2O <=> L-Cysteine + Ammonia + 2-Oxobutanoate (R01001, EC 4.4.1.1). Catalysed by cystathionine gamma-lyase / homocysteine desulfhydrase: PB01_15150.

Cysteine biosynthesis, serine => cysteine (module M00021, complete in this genome)
1) L-Serine <=> O-Acetyl-L-serine. L-Serine + Acetyl-CoA <=> O-Acetyl-L-serine + CoA (R00586, EC 2.3.1.30). Catalysed by serine O-acetyltransferase: cysE (PB01_19975).
2) O-Acetyl-L-serine + Hydrogen sulfide => L-Cysteine. O-Acetyl-L-serine + Hydrogen sulfide <=> L-Cysteine + Acetate (R00897, EC 2.5.1.47). Catalysed by cysteine synthase: cysK (PB01_00415).

Methionine biosynthesis, aspartate => homoserine => methionine (module M00017, partly present)
1) L-Aspartate => 4-Phospho-L-aspartate. ATP + L-Aspartate <=> ADP + 4-Phospho-L-aspartate (R00480, EC 2.7.2.4). Catalysed by aspartate kinase: PB01_16210, PB01_05675, PB01_12695.
2) 4-Phospho-L-aspartate => L-Aspartate 4-semialdehyde. L-Aspartate 4-semialdehyde + Orthophosphate + NADP+ <=> 4-Phospho-L-aspartate + NADPH + H+ (R02291, EC 1.2.1.11). Catalysed by aspartate-semialdehyde dehydrogenase: PB01_06925.
3) L-Aspartate 4-semialdehyde <=> L-Homoserine. L-Homoserine + NAD+ <=> L-Aspartate 4-semialdehyde + NADH + H+ (R01773, EC 1.1.1.3). Catalysed by homoserine dehydrogenase: PB01_01110. Alternatively: L-Homoserine + NADP+ <=> L-Aspartate 4-semialdehyde + NADPH + H+ (R01775, EC 1.1.1.3). Catalysed by homoserine dehydrogenase: PB01_01110.
4) L-Homoserine <=> O-Succinyl-L-homoserine. Succinyl-CoA + L-Homoserine <=> CoA + O-Succinyl-L-homoserine (R01777, EC 2.3.1.46). Catalysed by homoserine O-succinyltransferase/O-acetyltransferase: PB01_08935.
5) O-Succinyl-L-homoserine => L-Cystathionine. Reaction R03260. No gene is listed for this step.
6) From the product of step 3: L-Homoserine => O-Phospho-L-homoserine. ATP + L-Homoserine <=> ADP + O-Phospho-L-homoserine (R01771, EC 2.7.1.39). Catalysed by homoserine kinase: PB01_18195.
7) O-Phospho-L-homoserine => L-Cystathionine. Reaction R13363. No gene is listed for this step.
8) L-Cystathionine => L-Homocysteine. L-Cystathionine + H2O <=> L-Homocysteine + Ammonia + Pyruvate (R01286, EC 4.4.1.13). Catalysed by cysteine-S-conjugate beta-lyase: PB01_13740.
9) L-Homocysteine => L-Methionine. Reaction R00946 or R04405. No gene is listed for this step.

Further reactions
  S-Adenosyl-L-methionine => S-Adenosyl-L-homocysteine. S-Adenosyl-L-methionine + DNA cytosine <=> S-Adenosyl-L-homocysteine + 5-Methylcytosine in DNA (R04858, EC 2.1.1.37). Catalysed by DNA (cytosine-5)-methyltransferase 1: PB01_01380, dcm (PB01_01385), dcm (PB01_20950).
  L-Methionine => Methanethiol. L-Methionine + H2O <=> Methanethiol + Ammonia + 2-Oxobutanoate (R00654, EC 4.4.1.11). Catalysed by methionine-gamma-lyase: megL (PB01_13205).
  Methanethiol => L-Methionine. O-Acetyl-L-homoserine + Methanethiol <=> L-Methionine + Acetate (R00651, EC 2.5.1.49). Catalysed by O-acetylhomoserine (thiol)-lyase: PB01_01105.
  1,2-Dihydroxy-5-(methylthio)pent-1-en-3-one => 3-(Methylthio)propanoate. 1,2-Dihydroxy-5-(methylthio)pent-1-en-3-one + Oxygen <=> 3-(Methylthio)propanoate + Formate + CO (R07363, EC 1.13.11.53). Catalysed by 1,2-dihydroxy-3-keto-5-methylthiopentene dioxygenase: PB01_20430.
  L-Homoserine => O-Acetyl-L-homoserine. Acetyl-CoA + L-Homoserine <=> CoA + O-Acetyl-L-homoserine (R01776, EC 2.3.1.31). Catalysed by homoserine O-succinyltransferase/O-acetyltransferase: PB01_08935.
  O-Acetyl-L-homoserine => L-Homocysteine. O-Acetyl-L-homoserine + Hydrogen sulfide <=> L-Homocysteine + Acetate (R01287, EC 2.5.1.49). Catalysed by O-acetylhomoserine (thiol)-lyase: PB01_01105.
  O-Acetyl-L-homoserine => L-Homocysteine. O-Acetyl-L-homoserine + Thiosulfate + Thioredoxin + H+ <=> L-Homocysteine + Sulfite + Thioredoxin disulfide + Acetate (R02026). Catalysed by O-acetylhomoserine (thiol)-lyase: PB01_01105.
  2-Oxobutanoate <=> (S)-2-Aminobutanoate. (S)-2-Aminobutanoate + 2-Oxoglutarate <=> 2-Oxobutanoate + L-Glutamate (R10991, EC 2.6.1.42). Catalysed by branched-chain amino acid aminotransferase: ilvE (PB01_17120), PB01_04480.
  L-Cysteine <=> Pyruvate. L-Cysteine + H2O <=> Hydrogen sulfide + Pyruvate + Ammonia (R00782, EC 4.4.1.1, 4.4.1.13). Catalysed by cysteine-S-conjugate beta-lyase: PB01_13740; cystathionine gamma-lyase / homocysteine desulfhydrase: PB01_15150.
  Mercaptopyruvate => Pyruvate. Mercaptopyruvate + Thioredoxin <=> Hydrogen sulfide + Pyruvate + Thioredoxin disulfide (R03105, EC 2.8.1.2). Catalysed by thiosulfate/3-mercaptopyruvate sulfurtransferase: PB01_07860.
  L-Cystine => Thiocysteine. L-Cystine + H2O <=> Pyruvate + Ammonia + Thiocysteine (R02408, EC 4.4.1.1, 4.4.1.13). Catalysed by cysteine-S-conjugate beta-lyase: PB01_13740; cystathionine gamma-lyase / homocysteine desulfhydrase: PB01_15150.
  L-Serine => Dehydroalanine. L-Serine <=> Dehydroalanine + H2O (R00590, EC 4.3.1.17). Catalysed by L-serine dehydratase: sdaAB (PB01_06465), sdaAA (PB01_06470).
  O-Phospho-L-serine <=> 3-Phosphonooxypyruvate. O-Phospho-L-serine + 2-Oxoglutarate <=> 3-Phosphonooxypyruvate + L-Glutamate (R04173, EC 2.6.1.52). Catalysed by phosphoserine aminotransferase: PB01_09850.
  3-Phosphonooxypyruvate <=> 3-Phospho-D-glycerate. 3-Phospho-D-glycerate + NAD+ <=> 3-Phosphonooxypyruvate + NADH + H+ (R01513, EC 1.1.1.95). Catalysed by D-3-phosphoglycerate dehydrogenase / 2-oxoglutarate reductase: PB01_16205.
  O-Phospho-L-serine => L-Cysteine. O-Phospho-L-serine + Hydrogen sulfide <=> L-Cysteine + Orthophosphate (R07274, EC 2.5.1.47). Catalysed by cysteine synthase: cysK.
  L-Methionine S-oxide => L-Methionine. L-Methionine + Thioredoxin disulfide + H2O <=> L-Methionine S-oxide + Thioredoxin (R02025, EC 1.8.4.14). Catalysed by L-methionine (R)-S-oxide reductase: PB01_13195.
  (2R)-3-Sulfolactate <=> 3-Sulfopyruvate. (2R)-3-Sulfolactate + NAD+ <=> 3-Sulfopyruvate + NADH + H+ (R07136, EC 1.1.1.37). Catalysed by malate dehydrogenase: mdh (PB01_13020).

Modules complete in this genome
  Cysteine biosynthesis, serine => cysteine (M00021)
  Methionine salvage pathway (M00034)
  Cysteine biosynthesis, methionine => cysteine (M00609)
